Cellular respiration > tricarboxylic acid cycle > succinate dehydrogenase complex > assembly
Trochodendron aralioides, MapMan bin assignment (PLAZA 5.0)

Identifier: 2.3.6.2
Parent bin: Cellular respiration > tricarboxylic acid cycle > succinate dehydrogenase complex
Child terms with annotated genes: Cellular respiration > tricarboxylic acid cycle > succinate dehydrogenase complex > assembly > flavinylation factor (SDHAF2) (1); Cellular respiration > tricarboxylic acid cycle > succinate dehydrogenase complex > assembly > assembly factor (SDHAF4) (3)

Cellular respiration > tricarboxylic acid cycle > succinate dehydrogenase complex > assembly > flavinylation factor (SDHAF2) (1):
- TAR371G0926

Cellular respiration > tricarboxylic acid cycle > succinate dehydrogenase complex > assembly > assembly factor (SDHAF4) (3):
- TAR629G0302
- TAR375G0672
- TAR629G2746
